AGORA2 Bifidobacterium ruminantium DSM 6489: Pyrimidine catabolism
Organism: Bifidobacterium ruminantium DSM 6489
4 reactions and 3 genes.

1. Deoxycytidine Deaminase, EC 3.5.4.5
   Deoxycytidine + H2O + H+ -> Deoxyuridine + Ammonium  (cytosol)
   Genes: g.239970.CDS.121
   Rhea 13436; KEGG R02485; MetaNetX MNXR97207

2. DUTP Diphosphatase, EC 3.6.1.-, 3.6.1.23, 3.6.1.9
   dUTP + H2O -> dUMP + H+ + Diphosphate  (cytosol)
   Genes: g.239970.CDS.137 or g.239970.CDS.533
   Rhea 10251; KEGG R02100; MetaNetX MNXR97822

3. 5-Nucleotidase (CMP), EC 3.1.3.5, 3.1.3.91
   CMP + H2O -> Cytidine + phosphate  (cytosol)
   Rhea 29370; KEGG R00511; MetaNetX MNXR102034

4. Cytidine Deaminase, EC 3.5.4.5
   Cytidine + H2O + H+ -> Ammonium + Uridine  (cytosol)
   Genes: g.239970.CDS.121
   Rhea 16072; KEGG R01878; MetaNetX MNXR97039

Genes: g.239970.CDS.121, g.239970.CDS.137, g.239970.CDS.533